Organism: Atrichornis clamosus. Proteins placed by automatic annotation (unreviewed entries).

Member: alkylglycerone-phosphate synthase (EC 2.5.1.26). Genes: Agps_1 (ATRCLA_R12185, A0A852PA51), Agps_0 (ATRCLA_R12183, A0A852PDG5), Agps_2 (ATRCLA_R12186, A0A852PI00)
  a long chain fatty alcohol + a 1-acylglycerone 3-phosphate = a 1-O-alkylglycerone 3-phosphate + a long-chain fatty acid + H(+) [RHEA:36171]

Pathway: ether lipid biosynthesis (glycerolipid metabolism) in Atrichornis clamosus.
